74940 (GEMsforTrophicLevels): Chondroitin sulfate degradation
Organism: Oncorhynchus tshawytscha
44 reactions and 27 genes.

1. HMR_7501
   chondroitin sulfate A (GalNAc4S-GlcA) proteoglycan + H2O => [protein]-L-serine + chondroitin sulfate A (GalNAc4S-GlcA), free chain  (lysosome)

2. HMR_7502, EC 3.1.6.12
   chondroitin sulfate A (GalNAc4S-GlcA), free chain + H2O => chondroitin sulfate A (GalNAc4S-GlcA), degradation product 1 + H+ + sulfate  (lysosome)
   Genes: arsb

3. HMR_7504, EC 3.2.1.52
   chondroitin sulfate A (GalNAc4S-GlcA), degradation product 1 + H2O => chondroitin sulfate A (GalNAc4S-GlcA), degradation product 2 + N-acetylgalactosamine  (lysosome)
   Genes: hexb or hexd or ENSOTSG00005031751 or LOC112220198 or hexa

4. HMR_7505, EC 3.2.1.31
   chondroitin sulfate A (GalNAc4S-GlcA), degradation product 2 + H2O => chondroitin sulfate A (GalNAc4S-GlcA), degradation product 3 + glucuronate  (lysosome)
   Genes: LOC112228241 or ENSOTSG00005028311 or LOC112258347

5. HMR_7506, EC 3.1.6.12
   chondroitin sulfate A (GalNAc4S-GlcA), degradation product 3 + H2O => chondroitin sulfate A (GalNAc4S-GlcA), degradation product 4 + H+ + sulfate  (lysosome)
   Genes: arsb

6. HMR_7507, EC 3.2.1.35, 3.2.1.52
   chondroitin sulfate A (GalNAc4S-GlcA), degradation product 4 + H2O => chondroitin sulfate A (GalNAc4S-GlcA), degradation product 5 + N-acetylgalactosamine  (lysosome)
   Genes: LOC112219983 or LOC112220044 or LOC112254293 or LOC112214719 or hexb or hexd or ENSOTSG00005031751 or ENSOTSG00005037864 or LOC112220198 or hexa or LOC112254922 or LOC112218218 or hyal1 or hyal3

7. HMR_7508
   chondroitin sulfate A (GalNAc4S-GlcA), degradation product 5 + 4 H2O => D-xylose + 2 galactose + glucuronate + H+ + sulfate  (lysosome)

8. HMR_7503, EC 3.2.1.35, 3.2.1.52
   chondroitin sulfate A (GalNAc4S-GlcA), free chain + 2 H2O => chondroitin sulfate A (GalNAc4S-GlcA), degradation product 2 + H+ + N-acetylgalactosamine + sulfate  (lysosome)
   Genes: LOC112219983 or LOC112220044 or LOC112254293 or LOC112214719 or hexb or hexd or ENSOTSG00005031751 or ENSOTSG00005037864 or LOC112220198 or hexa or LOC112254922 or LOC112218218 or hyal1 or hyal3

9. HMR_7513
   chondroitin sulfate B - dermatan sulfate (IdoA2S-GalNAc4S) proteoglycan + H2O => [protein]-L-serine + chondroitin sulfate B - dermatan sulfate (IdoA2S-GalNAc4S), free chain  (lysosome)

10. HMR_7514, EC 3.1.6.12
   chondroitin sulfate B - dermatan sulfate (IdoA2S-GalNAc4S), free chain + H2O => chondroitin sulfate B - dermatan sulfate (IdoA2S-GalNAc4S), degradation product 1 + H+ + sulfate  (lysosome)
   Genes: arsb

11. HMR_7516, EC 3.2.1.52
   chondroitin sulfate B - dermatan sulfate (IdoA2S-GalNAc4S), degradation product 1 + H2O => chondroitin sulfate B - dermatan sulfate (IdoA2S-GalNAc4S), degradation product 2 + N-acetylgalactosamine  (lysosome)
   Genes: hexb or hexd or ENSOTSG00005031751 or LOC112220198 or hexa

12. HMR_7517, EC 3.1.6.13
   chondroitin sulfate B - dermatan sulfate (IdoA2S-GalNAc4S), degradation product 2 + H2O => chondroitin sulfate B - dermatan sulfate (IdoA2S-GalNAc4S), degradation product 3 + H+ + sulfate  (lysosome)
   Genes: ENSOTSG00005008935 or ENSOTSG00005035481

13. HMR_7518, EC 3.2.1.76
   chondroitin sulfate B - dermatan sulfate (IdoA2S-GalNAc4S), degradation product 3 + H2O => chondroitin sulfate A (GalNAc4S-GlcA), degradation product 3 + L-iduronic acid  (lysosome)
   Genes: idua

14. HMR_7515, EC 3.2.1.35, 3.2.1.52
   chondroitin sulfate B - dermatan sulfate (IdoA2S-GalNAc4S), free chain + 2 H2O => chondroitin sulfate B - dermatan sulfate (IdoA2S-GalNAc4S), degradation product 2 + H+ + N-acetylgalactosamine + sulfate  (lysosome)
   Genes: LOC112219983 or LOC112220044 or LOC112254293 or LOC112214719 or hexb or hexd or ENSOTSG00005031751 or ENSOTSG00005037864 or LOC112220198 or hexa or LOC112254922 or LOC112218218 or hyal1 or hyal3

15. HMR_7525
   chondroitin sulfate C (GalNAc6S-GlcA) proteoglycan + H2O => [protein]-L-serine + chondroitin sulfate C (GalNAc6S-GlcA), free chain  (lysosome)

16. HMR_7526, EC 3.1.6.4, 3.2.1.18, 3.2.1.23, 3.4.16.5
   chondroitin sulfate C (GalNAc6S-GlcA), free chain + H2O => chondroitin sulfate C (GalNAc6S-GlcA), degradation product 1 + H+ + sulfate  (lysosome)
   Genes: (LOC112249114 or ENSOTSG00005034087) and (LOC112264907 or LOC112229947) and glb1 and ctsa

17. HMR_7528, EC 3.2.1.52
   chondroitin sulfate C (GalNAc6S-GlcA), degradation product 1 + H2O => chondroitin sulfate C (GalNAc6S-GlcA), degradation product 2 + N-acetylgalactosamine  (lysosome)
   Genes: hexb or hexd or ENSOTSG00005031751 or LOC112220198 or hexa

18. HMR_7529, EC 3.2.1.31
   chondroitin sulfate C (GalNAc6S-GlcA), degradation product 2 + H2O => chondroitin sulfate C (GalNAc6S-GlcA), degradation product 3 + glucuronate  (lysosome)
   Genes: LOC112228241 or ENSOTSG00005028311 or LOC112258347

19. HMR_7530, EC 3.1.6.4, 3.2.1.18, 3.2.1.23, 3.4.16.5
   chondroitin sulfate C (GalNAc6S-GlcA), degradation product 3 + H2O => chondroitin sulfate C (GalNAc6S-GlcA), degradation product 4 + H+ + sulfate  (lysosome)
   Genes: (LOC112249114 or ENSOTSG00005034087) and (LOC112264907 or LOC112229947) and glb1 and ctsa

20. HMR_7532, EC 3.2.1.52
   chondroitin sulfate C (GalNAc6S-GlcA), degradation product 4 + H2O => chondroitin sulfate C (GalNAc6S-GlcA), degradation product 5 + N-acetylgalactosamine  (lysosome)
   Genes: hexb or hexd or ENSOTSG00005031751 or LOC112220198 or hexa

21. HMR_7533
   chondroitin sulfate C (GalNAc6S-GlcA), degradation product 5 + 4 H2O => D-xylose + 2 galactose + glucuronate + H+ + sulfate  (lysosome)

22. HMR_7531, EC 3.2.1.52
   chondroitin sulfate C (GalNAc6S-GlcA), degradation product 3 + 2 H2O => chondroitin sulfate C (GalNAc6S-GlcA), degradation product 5 + H+ + N-acetylgalactosamine + sulfate  (lysosome)
   Genes: hexb or hexd or ENSOTSG00005031751 or LOC112220198 or hexa

23. HMR_7527, EC 3.2.1.52
   chondroitin sulfate C (GalNAc6S-GlcA), free chain + 2 H2O => chondroitin sulfate C (GalNAc6S-GlcA), degradation product 2 + H+ + N-acetylgalactosamine + sulfate  (lysosome)
   Genes: hexb or hexd or ENSOTSG00005031751 or LOC112220198 or hexa

24. HMR_7541
   chondroitin sulfate D (GlcNAc6S-GlcA2S) proteoglycan + H2O => [protein]-L-serine + chondroitin sulfate D (GlcNAc6S-GlcA2S), free chain  (lysosome)

25. HMR_7542, EC 3.1.6.4, 3.2.1.18, 3.2.1.23, 3.4.16.5
   chondroitin sulfate D (GlcNAc6S-GlcA2S), free chain + H2O => chondroitin sulfate D (GlcNAc6S-GlcA2S), degradation product 1 + H+ + sulfate  (lysosome)
   Genes: (LOC112249114 or ENSOTSG00005034087) and (LOC112264907 or LOC112229947) and glb1 and ctsa

26. HMR_7544, EC 3.2.1.52
   chondroitin sulfate D (GlcNAc6S-GlcA2S), degradation product 1 + H2O => chondroitin sulfate D (GlcNAc6S-GlcA2S), degradation product 2 + N-acetylgalactosamine  (lysosome)
   Genes: hexb or hexd or ENSOTSG00005031751 or LOC112220198 or hexa

27. HMR_7545
   chondroitin sulfate D (GlcNAc6S-GlcA2S), degradation product 2 + H2O => chondroitin sulfate D (GlcNAc6S-GlcA2S), degradation product 3 + H+ + sulfate  (lysosome)

28. HMR_7546, EC 3.2.1.31
   chondroitin sulfate D (GlcNAc6S-GlcA2S), degradation product 3 + H2O => chondroitin sulfate D (GlcNAc6S-GlcA2S), degradation product 4 + glucuronate  (lysosome)
   Genes: LOC112228241 or ENSOTSG00005028311 or LOC112258347

29. HMR_7547, EC 3.1.6.4, 3.2.1.18, 3.2.1.23, 3.4.16.5
   chondroitin sulfate D (GlcNAc6S-GlcA2S), degradation product 4 + H2O => chondroitin sulfate D (GlcNAc6S-GlcA2S), degradation product 5 + H+ + sulfate  (lysosome)
   Genes: (LOC112249114 or ENSOTSG00005034087) and (LOC112264907 or LOC112229947) and glb1 and ctsa

30. HMR_7549, EC 3.2.1.52
   chondroitin sulfate D (GlcNAc6S-GlcA2S), degradation product 5 + H2O => chondroitin sulfate D (GlcNAc6S-GlcA2S), degradation product 6 + N-acetylgalactosamine  (lysosome)
   Genes: hexb or hexd or ENSOTSG00005031751 or LOC112220198 or hexa

31. HMR_7550
   chondroitin sulfate D (GlcNAc6S-GlcA2S), degradation product 6 + H2O => chondroitin sulfate C (GalNAc6S-GlcA), degradation product 5 + H+ + sulfate  (lysosome)

32. HMR_7548, EC 3.2.1.52
   chondroitin sulfate D (GlcNAc6S-GlcA2S), degradation product 4 + 2 H2O => chondroitin sulfate D (GlcNAc6S-GlcA2S), degradation product 6 + H+ + N-acetylgalactosamine + sulfate  (lysosome)
   Genes: hexb or hexd or ENSOTSG00005031751 or LOC112220198 or hexa

33. HMR_7543, EC 3.2.1.52
   chondroitin sulfate D (GlcNAc6S-GlcA2S), free chain + 2 H2O => chondroitin sulfate D (GlcNAc6S-GlcA2S), degradation product 2 + H+ + N-acetylgalactosamine + sulfate  (lysosome)
   Genes: hexb or hexd or ENSOTSG00005031751 or LOC112220198 or hexa

34. HMR_7557
   chondroitin sulfate E (GalNAc4,6diS-GlcA) proteoglycan + H2O => [protein]-L-serine + chondroitin sulfate E (GalNAc4,6diS-GlcA), free chain  (lysosome)

35. HMR_7558, EC 3.1.6.12
   chondroitin sulfate E (GalNAc4,6diS-GlcA), free chain + H2O => chondroitin sulfate E (GalNAc4,6diS-GlcA), degradation product 1 + H+ + sulfate  (lysosome)
   Genes: arsb

36. HMR_7560, EC 3.1.6.4, 3.2.1.18, 3.2.1.23, 3.4.16.5
   chondroitin sulfate E (GalNAc4,6diS-GlcA), degradation product 1 + H2O => chondroitin sulfate E (GalNAc4,6diS-GlcA), degradation product 2 + H+ + sulfate  (lysosome)
   Genes: (LOC112249114 or ENSOTSG00005034087) and (LOC112264907 or LOC112229947) and glb1 and ctsa

37. HMR_7561, EC 3.2.1.52
   chondroitin sulfate E (GalNAc4,6diS-GlcA), degradation product 2 + H2O => chondroitin sulfate E (GalNAc4,6diS-GlcA), degradation product 3 + N-acetylgalactosamine  (lysosome)
   Genes: hexb or hexd or ENSOTSG00005031751 or LOC112220198 or hexa

38. HMR_7562, EC 3.2.1.31
   chondroitin sulfate E (GalNAc4,6diS-GlcA), degradation product 3 + H2O => chondroitin sulfate E (GalNAc4,6diS-GlcA), degradation product 4 + glucuronate  (lysosome)
   Genes: LOC112228241 or ENSOTSG00005028311 or LOC112258347

39. HMR_7563, EC 3.2.1.52
   chondroitin sulfate E (GalNAc4,6diS-GlcA), degradation product 4 + 3 H2O => chondroitin sulfate E (GalNAc4,6diS-GlcA), degradation product 7 + 2 H+ + N-acetylgalactosamine + 2 sulfate  (lysosome)
   Genes: hexb or hexd or ENSOTSG00005031751 or LOC112220198 or hexa

40. HMR_7567
   chondroitin sulfate E (GalNAc4,6diS-GlcA), degradation product 7 + 5 H2O => D-xylose + 2 galactose + glucuronate + 2 H+ + 2 sulfate  (lysosome)

41. HMR_7564, EC 3.1.6.12
   chondroitin sulfate E (GalNAc4,6diS-GlcA), degradation product 4 + H2O => chondroitin sulfate E (GalNAc4,6diS-GlcA), degradation product 5 + H+ + sulfate  (lysosome)
   Genes: arsb

42. HMR_7565, EC 3.4.16.5, 3.2.1.35, 3.1.6.4, 3.2.1.23
   chondroitin sulfate E (GalNAc4,6diS-GlcA), degradation product 5 + H2O => chondroitin sulfate E (GalNAc4,6diS-GlcA), degradation product 6 + H+ + sulfate  (lysosome)
   Genes: LOC112219983 or LOC112220044 or LOC112254293 or glb1 or LOC112249114 or LOC112214719 or ctsa or ENSOTSG00005034087 or ENSOTSG00005037864 or LOC112254922 or LOC112218218 or hyal1 or hyal3

43. HMR_7566, EC 3.2.1.52
   chondroitin sulfate E (GalNAc4,6diS-GlcA), degradation product 6 + H2O => chondroitin sulfate E (GalNAc4,6diS-GlcA), degradation product 7 + N-acetylgalactosamine  (lysosome)
   Genes: hexb or hexd or ENSOTSG00005031751 or LOC112220198 or hexa

44. HMR_7559, EC 3.2.1.35, 3.2.1.52
   chondroitin sulfate E (GalNAc4,6diS-GlcA), free chain + 3 H2O => chondroitin sulfate E (GalNAc4,6diS-GlcA), degradation product 3 + 2 H+ + N-acetylgalactosamine + 2 sulfate  (lysosome)
   Genes: LOC112219983 or LOC112220044 or LOC112254293 or LOC112214719 or hexb or hexd or ENSOTSG00005031751 or ENSOTSG00005037864 or LOC112220198 or hexa or LOC112254922 or LOC112218218 or hyal1 or hyal3